L-proline biosynthesis in Aspergillus heteromorphus CBS 117.55

Class: Amino-acid biosynthesis. Proteins placed by automatic annotation (unreviewed entries).

Sub-pathway: L-glutamate 5-semialdehyde from L-glutamate
Step 2 of 2: glutamate-5-semialdehyde dehydrogenase (EC 1.2.1.41). Genes: BO70DRAFT_323406 (A0A317V4Q5)
  L-glutamate 5-semialdehyde + phosphate + NADP(+) = L-glutamyl 5-phosphate + NADPH + H(+) [RHEA:19541]

Sub-pathway: L-glutamate 5-semialdehyde from L-ornithine
Step 1 of 1: ornithine aminotransferase (EC 2.6.1.13). Genes: BO70DRAFT_333865 (A0A317WHP3)
  a 2-oxocarboxylate + L-ornithine = L-glutamate 5-semialdehyde + an L-alpha-amino acid [RHEA:13877]

Sub-pathway: L-proline from L-glutamate 5-semialdehyde
Step 1 of 1: pyrroline-5-carboxylate reductase (EC 1.5.1.2). Genes: BO70DRAFT_428140 (A0A317WP69)
  L-proline + NADP(+) = (S)-1-pyrroline-5-carboxylate + NADPH + 2 H(+) [RHEA:14109]
